O-Antigen repeat unit biosynthesis - Streptomyces genisteinicus
KEGG pathway sgj00542
Organism: Streptomyces genisteinicus (Prokaryotes > Bacteria > Actinomycetota > Streptomyces)
Genes are placed on KEGG's reference pathway by orthology. The organism may not use every step.
Class: Metabolism > Glycan biosynthesis and metabolism

Genes
- IAG43_21885: undecaprenyl/decaprenyl-phosphate alpha-N-acetylglucosaminyl 1-phosphate transferase [K02851; EC 2.7.8.33, 2.7.8.35]
